# Nucleotide excision repair - Pseudorhodoplanes sinuspersici
KEGG pathway psin03420
Organism: Pseudorhodoplanes sinuspersici (Prokaryotes > Bacteria > Alphaproteobacteria > Pseudorhodoplanes)
Projected from a reference pathway through KEGG orthologs, so not all of it need apply to this organism.
Class: Genetic Information Processing > Replication and repair

Genes
- CAK95_23590: transcription-repair coupling factor [K03723; EC 5.6.2.4]
- CAK95_22180: excinuclease ABC subunit
- CAK95_16285: excinuclease ABC subunit
- CAK95_01630: excinuclease ABC subunit
